# Protein biosynthesis > mRNA quality control > NGD No-Go Decay > DOM34-HBS1 aberrant mRNA detection complex > component DOM34/LML1

Organism: Miscanthus sinensis
Source: MapMan bin assignment (PLAZA 5.0)

Genes assigned to this bin (2):
- Misin11G238800
- Misin12G258900

Identifier: 17.3.3.1.1
Parent bin: Protein biosynthesis > mRNA quality control > NGD No-Go Decay > DOM34-HBS1 aberrant mRNA detection complex
